Urea cycle in Bacteroides plebeius M12 DSM 17135
Subsystem of AGORA2 Bacteroides plebeius M12 DSM 17135, a genome-scale metabolic model of Bacteroides plebeius M12 DSM 17135, version 2.01. It holds 6 reactions and 7 genes.

- Acetyl-CoA + L-glutamate => N-acetyl-L-glutamate(2-) + CoA + H+ in the cytosol. N-acetylglutamate synthase (EC 2.3.1.1), encoded by 484018.6.3389_3.peg. MetaNetX MNXR30582.
- N(2)-acetyl-L-ornithine + H2O <=> Acetate + Ornithine in the cytosol. Acetylornithine deacetylase, reversible (EC 3.5.1.14, 3.5.1.16), encoded by 484018.6.1436_8.peg or 484018.6.3386_8.peg. MetaNetX MNXR30607.
- Carbamoyl phosphate + Ornithine <=> L-citrulline + H+ + phosphate in the cytosol. ornithine carbamoyltransferase (EC 2.1.3.3), encoded by 484018.6.3325_22.peg. MetaNetX MNXR51003.
- 2-acetamido-5-oxopentanoate + NADP+ + phosphate <=> N-acetyl-L-gamma-glutamyl phosphate(3-) + H+ + NADPH in the cytosol. N-acetyl-g-glutamyl-phosphate reductase (EC 1.2.1.38), encoded by 484018.6.1222_5.peg. MetaNetX MNXR571.
- L-arginine + H2O => Ornithine + Urea in the cytosol. Arginase (EC 3.5.3.1), encoded by 484018.6.peg.2901 or 484018.6.peg.2913. Rhea 20572; KEGG R00551; MetaNetX MNXR95945.
- L-Glutamate 5-semialdehyde => 1-Pyrroline-5-carboxylate + H2O + H+ in the cytosol. L-Glutamate 5-Semialdehyde Dehydratase (Spontaneous), no gene assigned. Rhea 28237; KEGG R03314; MetaNetX MNXR99897.

Genes: 484018.6.3389_3.peg, 484018.6.1436_8.peg, 484018.6.3386_8.peg, 484018.6.1222_5.peg, 484018.6.peg.2901, 484018.6.peg.2913, 484018.6.3325_22.peg